Trehalose biosynthesis in Mesorhizobium sangaii

Class: Glycan biosynthesis. Proteins placed by automatic annotation (unreviewed entries).

Member: trehalose-phosphatase (EC 3.1.3.12). Genes: HNQ71_004781 (A0A841PE97)
  alpha,alpha-trehalose 6-phosphate + H2O = alpha,alpha-trehalose + phosphate [RHEA:23420]
